DNA replication - Streptomyces griseochromogenes
KEGG pathway sgs03030
Organism: Streptomyces griseochromogenes (Prokaryotes > Bacteria > Actinomycetota > Streptomyces)
Projected from a reference pathway through KEGG orthologs, so not all of it need apply to this organism.
Class: Genetic Information Processing > Replication and repair

Genes:
- AVL59_34160: DNA polymerase III subunit epsilon [K02342; EC 2.7.7.7]
- AVL59_35945: DNA polymerase III subunit epsilon [K02342; EC 2.7.7.7]
- AVL59_12040: DNA polymerase III subunit epsilon [K02342; EC 2.7.7.7]
- AVL59_37320: DNA polymerase III subunit alpha [K02337; EC 2.7.7.7]
- AVL59_46385: hypothetical protein [K02343; EC 2.7.7.7]
- AVL59_02480: DNA polymerase III subunit delta' [K02341; EC 2.7.7.7]
- AVL59_40120: DNA polymerase III subunit delta [K02340; EC 2.7.7.7]
- AVL59_00010: DNA polymerase III subunit beta [K02338; EC 2.7.7.7]
- AVL59_47095: replicative DNA helicase [K02314; EC 5.6.2.3]
- AVL59_39410: DNA primase [K02316; EC 2.7.7.101]
- AVL59_41100: single-stranded DNA-binding protein [K03111]
- AVL59_47115: single-stranded DNA-binding protein [K03111]
- AVL59_27395: ribonuclease HI [K03469; EC 3.1.26.4]
- AVL59_38545: bifunctional RNase H/acid phosphatase [K22316; EC 3.1.26.4, 3.1.3.73]
- AVL59_10250: ribonuclease HII [K03470; EC 3.1.26.4]
- AVL59_36925: DNA polymerase I [K02335; EC 2.7.7.7]
- AVL59_19720: DNA ligase (NAD(+)) LigA [K01972; EC 6.5.1.2]
- AVL59_08490: DNA ligase (NAD(+)) LigA [K01972; EC 6.5.1.2]
